Pathway: Biosynthesis of siderophore group nonribosomal peptides - Streptomyces aurantiacus
KEGG pathway sgm01053
Organism: Streptomyces aurantiacus (Prokaryotes > Bacteria > Actinomycetota > Streptomyces)
Projected from a reference pathway through KEGG orthologs, so not all of it need apply to this organism.
Class: Metabolism > Metabolism of terpenoids and polyketides

Reactions
- Chorismate <=> Isochorismate (R01717, EC 5.4.4.2). Catalysed by isochorismate synthase: dhbC (GCM10017557_45830).
- (2S,3S)-2,3-Dihydro-2,3-dihydroxybenzoate => 2,3-Dihydroxybenzoate. (2S,3S)-2,3-Dihydro-2,3-dihydroxybenzoate + NAD+ <=> 2,3-Dihydroxybenzoate + NADH + H+ (R01505, EC 1.3.1.28). Catalysed by 2,3-dihydro-2,3-dihydroxybenzoate dehydrogenase: dhbA (GCM10017557_24360), dhbA (GCM10017557_45840).
- 2,3-Dihydroxybenzoate => Enterochelin. 6 ATP + 3 2,3-Dihydroxybenzoate + 3 L-Serine <=> Enterochelin + 6 AMP + 6 Diphosphate (R07644, EC 6.3.2.14). Catalysed by enterobactin synthetase component D / holo-[acyl-carrier protein] synthase: GCM10017557_12500; 2,3-dihydroxybenzoate---[aryl-carrier protein] ligase: dhbE (GCM10017557_45820); L-serine---[L-seryl-carrier protein] ligase: GCM10017557_45790.

Compounds on the reference map, across all species
Citrate; 2,3-Dihydroxybenzoate; 3,4-Dihydroxybenzoate; Chorismate; Spermidine; Salicylate; Isochorismate; 3-Dehydroshikimate; (2S,3S)-2,3-Dihydro-2,3-dihydroxybenzoate; Enterochelin; Vibriobactin; Pyochelin; Yersiniabactin; Mycobactin S; Corynebactin; Myxochelin A; Myxochelin B; 3,4-Dihydroxybenzoyl-[aryl-carrier protein]; (3,4-Dihydroxybenzoyl)adenylate; N-Citryl-spermidine; N1-(3,4-Dihydroxybenzoyl)-N8-citryl spermidine; N8,N'8-Citryl-bis(spermidine); N1-(3,4-Dihydroxybenzoyl)-N8,N'8-citryl-bis(spermidine); Petrobactin

Related pathways
- Phenylalanine, tyrosine and tryptophan biosynthesis
